3',5'-cyclic AMP degradation in Galemys pyrenaicus

Class: Purine metabolism. Proteins placed by automatic annotation (unreviewed entries).

Sub-pathway: AMP from 3',5'-cyclic AMP
Step 1 of 1: 3',5'-cyclic-AMP phosphodiesterase (EC 3.1.4.53). Genes: J0S82_009145 (A0A8J6A9Y6), J0S82_015389 (A0A8J6AFD0), J0S82_007535 (A0A8J6DH36), J0S82_015373 (A0A8J6DPQ8), J0S82_014340 (A0A8J6DWC3)
  3',5'-cyclic AMP + H2O = AMP + H(+) [RHEA:25277]

Not placed at a step:
Other members. Genes: J0S82_016110 (A0A8J6ABL8)
